Organism: Asaia bogorensis NBRC 16594, genome GCF_001547995.1 (Alphaproteobacteria); 7 of 9 orthologous groups of one pathway present.

- NadB, Aspartate oxidase (COG0029; EC 1.4.3.16): Asbog_RS03925 (WP_146926480.1, 524 aa)
  L-aspartate + O2 = iminosuccinate + H2O2
- NadA, Quinolinate synthase (COG0379; EC 2.5.1.72): Asbog_RS03920 (WP_023978940.1, 328 aa)
  iminosuccinate + dihydroxyacetone phosphate = quinolinate + phosphate + 2 H2O + H(+)
- NadC, Nicotinate-nucleotide pyrophosphorylase (COG0157; EC 2.4.2.19): Asbog_RS03930 (WP_062164149.1, 286 aa)
  nicotinate beta-D-ribonucleotide + CO2 + diphosphate = quinolinate + 5-phospho-alpha-D-ribose 1-diphosphate + 2 H(+)
- PncB, Nicotinate phosphoribosyltransferase (COG1488; EC 6.3.4.21): Asbog_RS04320 (WP_023978143.1, 401 aa)
  5-phospho-alpha-D-ribose 1-diphosphate + nicotinate + ATP + H2O = nicotinate beta-D-ribonucleotide + ADP + phosphate + diphosphate
- NadD, Nicotinate mononucleotide adenylyltransferase (COG1057; EC 2.7.7.18): Asbog_RS13510 (WP_062165514.1, 218 aa)
  nicotinate beta-D-ribonucleotide + ATP + H(+) = deamido-NAD(+) + diphosphate
- NadE, NAD+ synthase (COG0171; EC 6.3.1.5): Asbog_RS02255 (WP_062163936.1, 677 aa)
  deamido-NAD(+) + NH4(+) + ATP = AMP + diphosphate + NAD(+) + H(+)
- PncC, Nicotinamide mononucleotide deamidase (COG1546; EC 3.5.1.42): Asbog_RS07935 (WP_062164734.1, 169 aa)
  beta-nicotinamide D-ribonucleotide + H2O = nicotinate beta-D-ribonucleotide + NH4(+)
Not found in this genome: NadR (COG1056), NadR3 (COG3172)

Pathway or system: NAD biosynthesis.
